AGORA2 Weissella viridescens DSM 20410: Peptide metabolism
Organism: Weissella viridescens DSM 20410
18 reactions and 2 genes.

reaction | equation | compartment | EC | gene rule | PMID
Hydrolysis of L-alanyl-L-aspartate | L-alanyl-L-aspartate + H2O <-> L-alanine + L-aspartate | cytosol | 3.4.11.23 | IV50_RS01225 or IV50_RS04625 | -
Hydrolysis of L-alanyl-L-glutamine | L-alanyl-L-glutamine + H2O <-> L-alanine + L-glutamine | cytosol | 3.4.11.23 | IV50_RS01225 or IV50_RS04625 | -
Hydrolysis of L-alanyl-L-glutamate | L-alanyl-L-glutamate + H2O <-> L-alanine + L-glutamate | cytosol | 3.4.11.23 | IV50_RS01225 or IV50_RS04625 | -
Hydrolysis of L-alanylglycine | L-alanylglycine + H2O <-> L-alanine + Glycine | cytosol | 3.4.11.23 | IV50_RS01225 or IV50_RS04625 | -
Hydrolysis of L-alanyl-L-histidine | L-alanyl-L-histidine + H2O <-> L-alanine + L-histidine | cytosol | 3.4.11.23 | IV50_RS01225 or IV50_RS04625 | -
Hydrolysis of L-alanyl-L-leucine | L-alanyl-L-leucine + H2O <-> L-alanine + L-leucine | cytosol | 3.4.11.23 | IV50_RS01225 or IV50_RS04625 | -
Hydrolysis of L-alanyl-L-threonine | L-alanyl-L-threonine + H2O <-> L-alanine + L-threonine | cytosol | 3.4.11.23 | IV50_RS01225 or IV50_RS04625 | -
Hydrolysis of L-methionyl-L-alanine | H2O + L-methionyl-L-alanine <-> L-alanine + L-methionine | cytosol | 3.4.11.23 | IV50_RS01225 or IV50_RS04625 | -
Hydrolysis of Glycyl-L-methionine | Glycyl-L-methionine + H2O <-> Glycine + L-methionine | cytosol | 3.4.11.23 | IV50_RS01225 or IV50_RS04625 | -
Hydrolysis of Glycyl-L-asparagine | Glycyl-L-asparagine + H2O <-> L-asparagine + Glycine | cytosol | 3.4.11.23 | IV50_RS01225 or IV50_RS04625 | -
Hydrolysis of Glycyl-L-aspartate | Glycyl-L-aspartate + H2O <-> L-aspartate + Glycine | cytosol | 3.4.11.23 | IV50_RS01225 or IV50_RS04625 | -
Hydrolysis of Glycyl-L-glutamine | Glycyl-L-glutamine + H2O <-> L-glutamine + Glycine | cytosol | 3.4.11.23 | IV50_RS01225 or IV50_RS04625 | -
Hydrolysis of Glycyl-L-glutamate | Glycyl-L-glutamate + H2O <-> L-glutamate + Glycine | cytosol | 3.4.11.23 | IV50_RS01225 or IV50_RS04625 | -
Hydrolysis of Glycylleucine | Glycylleucine + H2O <-> Glycine + L-leucine | cytosol | 3.4.11.2 | IV50_RS01225 or IV50_RS04625 | -
Hydrolysis of Glycylphenylalanine | Glycylphenylalanine + H2O <-> Glycine + L-phenylalanine | cytosol | 3.4.11.2 | IV50_RS01225 or IV50_RS04625 | -
Hydrolysis of Prolylglycine | Glycylproline + H2O <-> Glycine + L-proline | cytosol | 3.4.13.18 | IV50_RS01225 or IV50_RS04625 | -
Hydrolysis of Glycyl-L-tyrosine | Glycyl-L-tyrosine + H2O <-> Glycine + L-tyrosine | cytosol | 3.4.11.23 | IV50_RS01225 or IV50_RS04625 | -
Gly-Cys aminopeptidase | Gly-Cys + H2O -> L-cysteine + Glycine | cytosol | - | IV50_RS01225 or IV50_RS04625 | -